# Cell cycle organisation > mitosis and meiosis > metaphase to anaphase transition > Anaphase-Promoting Complex/Cyclosome (APC/C)-dependent ubiquitination > APC/C E3 ubiquitin protein ligase complex > arc lamp subcomplex > component APC7

Organism: Cucumis sativus L.
Source: MapMan bin assignment (PLAZA 5.0)

Genes assigned to this bin (1):
- CsaV3_6G017350

Identifier: 13.3.3.1.1.2.3
Parent bin: Cell cycle organisation > mitosis and meiosis > metaphase to anaphase transition > Anaphase-Promoting Complex/Cyclosome (APC/C)-dependent ubiquitination > APC/C E3 ubiquitin protein ligase complex > arc lamp subcomplex
